Organism: Solanum lycopersicum
Source: MapMan bin assignment (PLAZA 5.0)

Genes assigned to this bin (3):
- LOC101251195 (EID1-like F-box protein 3)
- LOC101250923 (EID1-like F-box protein 3)
- LOC101265788 (EID1-like F-box protein 2)

MapMan bin: Protein homeostasis > ubiquitin-proteasome system > ubiquitin-fold protein conjugation > Cullin-based ubiquitylation complexes > SKP1-CUL1-FBX (SCF) E3 ubiquitin ligase complexes > F-BOX substrate adaptor activities > substrate adaptor (EDL)
Identifier: 19.2.2.8.1.4.2
Parent bin: Protein homeostasis > ubiquitin-proteasome system > ubiquitin-fold protein conjugation > Cullin-based ubiquitylation complexes > SKP1-CUL1-FBX (SCF) E3 ubiquitin ligase complexes > F-BOX substrate adaptor activities
